Organism: Rattus norvegicus (translated from human by orthology)
Modification: phosphorylation
Evidence: text mining, prediction, high-throughput screens or automatic expansion of pathway diagrams; not curated as such by hand; the effect may be indirect

Proteins and sites reported downstream:
1. Ap2b1: Tyr737 [RLIMS-P; PMID 18938240]

Upstream protein: Agtr1b
Protein name: Type-1 angiotensin II receptor B